Organism: Coffea canephora
Source: MapMan bin assignment (PLAZA 5.0)

Genes assigned to this bin (1):
- Cc05_g11510

MapMan bin: Amino acid metabolism > degradation > aromatic amino acid > tyrosine > homogentisate dioxygenase
Identifier: 4.2.8.4.2
Parent bin: Amino acid metabolism > degradation > aromatic amino acid > tyrosine
